Pathway: Two-component system - Adlercreutzia equolifaciens
KEGG pathway aeq02020
Organism: Adlercreutzia equolifaciens (Prokaryotes > Bacteria > Actinomycetota > Adlercreutzia)
Projected from a reference pathway through KEGG orthologs, so not all of it need apply to this organism.
Class: Environmental Information Processing > Signal transduction

Interactions and regulation (reference wiring, genes placed by orthology):
  Key: -> activation, -| inhibition, => induced expression, =| repressed expression, --- binding, -+- dissociation, ..> indirect effect, -/- lost interaction, ... state change.
  Orthophosphate is linked to AEQU_2196 [phoR] (relation type not given)
  AEQU_2196 [phoR] -> AEQU_2197 [phoB1] (phosphorylation)
  AEQU_1616 [regX3]/AEQU_2008 [regX3] => AEQU_2202 [pstS]
  Potassium cation -> AEQU_1604 [kdpD]
  AEQU_1604 [kdpD] -> AEQU_1603 [kdpE] (phosphorylation)
  AEQU_1603 [kdpE] => AEQU_1607 [kdpA]; AEQU_1606 [kdpB]; AEQU_1605 [kdpC]
  AEQU_0448 [vanSC] -> AEQU_0449 [vanRC] (phosphorylation)
  AEQU_0449 [vanRC] => AEQU_0398 [vanY]

Genes:
  AEQU_2196: two-component sensor kinase [K07636; EC 2.7.13.3]
  AEQU_2197: two-component response regulator [K07658]
  AEQU_1616: two-component response regulator [K07776]
  AEQU_2008: two-component response regulator [K07776]
  AEQU_2202: phosphate ABC transporter substrate binding component [K02040]
  AEQU_1604: two-component sensor kinase [K07646; EC 2.7.13.3]
  AEQU_1603: two-component response regulator [K07667]
  AEQU_1607: potassium-transporting ATPase A subunit [K01546]
  AEQU_1606: potassium-transporting ATPase B subunit [K01547; EC 7.2.2.6]
  AEQU_1605: potassium-transporting ATPase C subunit [K01548]
  AEQU_0144: peptidase [K08372; EC 3.4.21.-]
  AEQU_0001: chromosomal replication initiator protein DnaA [K02313]
  AEQU_0683: D-alanine-D-alanyl carrier protein ligase [K03367; EC 6.1.1.13]
  AEQU_0684: putative D-alanine transfer protein [K03739]
  AEQU_0685: D-alanyl carrier protein [K14188; EC 6.1.1.13]
  AEQU_0681: conserved hypothetical protein [K03740]
  AEQU_0448: two-component sensor kinase [K18350; EC 2.7.13.3]
  AEQU_0449: two-component response regulator [K18349]
  AEQU_0398: conserved hypothetical protein [K07260; EC 3.4.17.14]
  AEQU_1364: conserved hypothetical protein [K00027; EC 1.1.1.38]
  AEQU_0848: transporter protein [K08177]
  AEQU_0960: putative transporter protein [K08177]
  AEQU_2113: transporter protein [K08177]
  AEQU_1814: conserved hypothetical protein [K02651]
  AEQU_1820: pilus assembly protein CpaB [K02279]
  AEQU_1819: chromosome partitioning ATPase [K02282]
  AEQU_1818: type II secretion system protein [K02283; EC 7.4.2.8]
  AEQU_1817: type II secretion system protein [K12510]
  AEQU_1816: type II secretion system protein [K12511]
  AEQU_0615: nitrogen regulatory protein [K04751]
  AEQU_1311: glutamine synthase [K01915; EC 6.3.1.2]
  AEQU_1920: glutamine synthase [K01915; EC 6.3.1.2]
  AEQU_1239: Ni,Fe-hydrogenase small subunit [K06282; EC 1.12.99.6]
  AEQU_1237: Ni,Fe-hydrogenase cytochrome b subunit [K03620]
  AEQU_2034: transcriptional regulator [K10914]
  AEQU_2085: putative glutaminase [K01425; EC 3.5.1.2]
  AEQU_1294: cytochrome d ubiquinol oxidase subunit I [K00425; EC 7.1.1.7]
  AEQU_1293: cytochrome d ubiquinol oxidase subunit II [K00426; EC 7.1.1.7]
  AEQU_0421: phosphatase [K25307; EC 3.1.3.48]
  AEQU_0542: endoglucanase [K01179; EC 3.2.1.4]
